EMBL GEMs Lysinimicrobium subtropicum NBRC 109396: Reactions with no subsystem
Organism: Lysinimicrobium subtropicum NBRC 109396
13 reactions and 6 genes.

1. CYSS2, EC 2.5.1.47
   O-Acetyl-L-serine + Thiosulfate -> Acetate + S-Sulfo-L-cysteine  (cytosol)
   Genes: WP_062305066.1

2. SCYSSL
   2 Reduced glutathione + S-Sulfo-L-cysteine <-> L-Cysteine + Oxidized glutathione + H+ + Sulfite  (cytosol)

3. Biomass reaction
   0.000215957 10-Formyltetrahydrofolate + 0.497466 L-Alanine + 0.000215957 S-Adenosyl-L-methionine + 0.286451 L-Arginine + 0.233442 L-Asparagine + 0.233442 L-Aspartate + 52.4155 ATP + 0.00504062 Calcium + 0.00504062 Chloride + 0.000557809 Coenzyme A + 9.68419e-05 Co2+ + 0.129292 CTP + 0.000686609 Cu2+ + 0.0886878 L-Cysteine + 0.0253397 DATP + 0.0261638 DCTP + 0.0261638 DGTP + 0.0253397 DTTP + 0.000215957 Flavin adenine dinucleotide oxidized + 0.00650293 Fe2+ + 0.00756142 Fe3+ + 0.254849 L-Glutamine + 0.254849 L-Glutamate + 0.59329 Glycine + 0.208303 GTP + 47.0666 H2O + 0.0917461 L-Histidine + 0.281354 L-Isoleucine + 0.189029 Potassium + 0.436303 L-Leucine + 0.332324 L-Lysine + 0.148832 L-Methionine + 0.00840103 Magnesium + 0.000215957 5,10-Methylenetetrahydrofolate + 0.000669178 Mn2+ + 9.68419e-05 Menaquinol 8 + 0.00177318 Nicotinamide adenine dinucleotide + 0.000432883 Nicotinamide adenine dinucleotide phosphate + 0.179414 L-Phenylalanine + 0.214074 L-Proline + 0.000215957 Pyridoxal 5'-phosphate + 0.000215957 Riboflavin + 0.208977 L-Serine + 0.004201 Sulfate + 0.000215957 5,6,7,8-Tetrahydrofolate + 0.000215957 Thiamine diphosphate + 0.245675 L-Threonine + 0.0550478 L-Tryptophan + 0.133541 L-Tyrosine + 0.0968419 Undecaprenyl-diphospho-N-acetylmuramoyl-(N-acetylglucosamine)-L-ala-D-glu-meso-2,6-diaminopimeloyl-D-ala-D-ala + 0.139553 UTP + 0.409798 L-Valine + 0.000330231 Zinc -> 52.2462 ADP + 52.2462 H+ + 52.242 Phosphate + 0.749462 Diphosphate  (cytosol)

4. Glutathione peroxidase
   Oxidized glutathione + 2 H2O <-> 2 Reduced glutathione + Hydrogen peroxide  (extracellular space)
   Genes: WP_062306424.1

5. Acetohydroxy acid isomeroreductase, EC 1.1.1.86
   (S)-2-Acetolactate + H+ + Nicotinamide adenine dinucleotide phosphate - reduced -> (R)-2,3-Dihydroxy-3-methylbutanoate + Nicotinamide adenine dinucleotide phosphate  (cytosol)
   Genes: WP_062307947.1

6. 3-ketoacyl-CoA thiolase, EC 2.3.1.9
   3-Oxohexanoyl-CoA + Coenzyme A -> Acetyl-CoA + Butanoyl-CoA  (cytosol)
   Genes: WP_062306448.1

7. 3-ketoacyl-CoA thiolase, EC 2.3.1.9
   3-Oxooctanoyl-CoA + Coenzyme A -> Acetyl-CoA + Hexanoyl-CoA (n-C6:0CoA)  (cytosol)
   Genes: WP_062306448.1

8. 3-ketoacyl-CoA thiolase, EC 2.3.1.9
   3-Oxodecanoyl-CoA + Coenzyme A -> Acetyl-CoA + Octanoyl-CoA (n-C8:0CoA)  (cytosol)
   Genes: WP_062306448.1

9. 3-ketoacyl-CoA thiolase, EC 2.3.1.9
   3-Oxododecanoyl-CoA + Coenzyme A -> Acetyl-CoA + Decanoyl-CoA (n-C10:0CoA)  (cytosol)
   Genes: WP_062306448.1

10. 3-ketoacyl-CoA thiolase, EC 2.3.1.9
   3-Oxotetradecanoyl-CoA + Coenzyme A -> Acetyl-CoA + Dodecanoyl-CoA (n-C12:0CoA)  (cytosol)
   Genes: WP_062306448.1

11. 3-ketoacyl-CoA thiolase, EC 2.3.1.9
   3-Oxohexadecanoyl-CoA + Coenzyme A -> Acetyl-CoA + Tetradecanoyl-CoA (n-C14:0CoA)  (cytosol)
   Genes: WP_062306448.1

12. Phosphoglycerate mutase, EC 5.4.2.12
   3-Phospho-D-glycerate <-> D-Glycerate 2-phosphate  (cytosol)
   Genes: WP_082105367.1

13. PPGKr, EC 3.1.3.9
   D-Glucose 6-phosphate + H2O -> D-Glucose + Phosphate  (cytosol)
   Genes: WP_062303728.1

Genes: WP_062305066.1, WP_062306424.1, WP_062307947.1, WP_062306448.1, WP_082105367.1, WP_062303728.1